O-glycosylation of TSR domain-containing proteins

Organism: Plasmodium falciparum
Source: Reactome R-PFA-5173214; GO: protein O-linked glycosylation via fucose (GO:0036066)

Inferred computationally, by protein orthology, from the curated human pathway; names of forms and residue numbers follow that pathway's proteins.

Parent pathway: O-linked glycosylation

Evidence (PubMed): 17395588, 16464858, 17395589, 22722607, 11067851, 10842357, 12096136

Steps:

Step 1. POFUT2 transfers fucose to TSR domain-containing proteins
POFUT2 substrates + GDP-Fuc -> H+ + GDP + O-fuc-proteins
Takes place in: endoplasmic reticulum lumen
Catalysed by: POFUT2 (PF3D7_0909200) [endoplasmic reticulum membrane], peptide-O-fucosyltransferase activity (EC 2.4.1.221)
Where:
  POFUT2 substrates = any of SPON1 (PF3D7_0315200), SPON2 (PF3D7_0315200), THSD7A (PF3D7_0315200), THSD7B (PF3D7_0315200)
  GDP-Fuc = GDP-beta-L-fucose(2-)
  O-fuc-proteins = any of O-fuc-SPON1 (PF3D7_0315200), O-fuc-SPON2 (PF3D7_0315200), O-fuc-THSD7A (PF3D7_0315200), O-fuc-THSD7B (PF3D7_0315200)
  O-fuc-SPON1 (PF3D7_0315200): with O-fucosyl-L-serine
  O-fuc-SPON2 (PF3D7_0315200): with O-fucosyl-L-serine
  O-fuc-THSD7A (PF3D7_0315200): with O-fucosyl-L-serine
  O-fuc-THSD7B (PF3D7_0315200): with O-fucosyl-L-serine
Evidence (PubMed): 16464858, 11067851, 22588082

Genes (2): PF3D7_0315200, PF3D7_0909200